Pathway: Valine, leucine and isoleucine biosynthesis - Marmota marmota marmota (Alpine marmot)
KEGG pathway mmma00290
Organism: Marmota marmota marmota (Alpine marmot) (Eukaryotes > Animals > Mammals > Rodents)
Derived from the reference map by orthology, which does not show that the pathway is active here.
Class: Metabolism > Amino acid metabolism

[Reactions]
- 3-Methyl-2-oxobutanoic acid => L-Valine. L-Valine + 2-Oxoglutarate <=> 3-Methyl-2-oxobutanoic acid + L-Glutamate (R01214, EC 2.6.1.42). Catalysed by branched-chain amino acid aminotransferase: Bcat2 (107151273), Bcat1 (107152775).
- (S)-3-Methyl-2-oxopentanoic acid => L-Isoleucine. L-Isoleucine + 2-Oxoglutarate <=> (S)-3-Methyl-2-oxopentanoic acid + L-Glutamate (R02199, EC 2.6.1.42). Catalysed by branched-chain amino acid aminotransferase: Bcat2, Bcat1.
- L-Threonine => 2-Oxobutanoate. L-Threonine <=> 2-Oxobutanoate + Ammonia (R00996, EC 4.3.1.19). Catalysed by L-serine/L-threonine ammonia-lyase: Sdsl (107158660), Sds (107158667).
- L-Leucine <=> 4-Methyl-2-oxopentanoate. L-Leucine + 2-Oxoglutarate <=> 4-Methyl-2-oxopentanoate + L-Glutamate (R01090, EC 2.6.1.42). Catalysed by branched-chain amino acid aminotransferase: Bcat2, Bcat1.

[Compounds on the reference map, across all species]
Pyruvate; Acetyl-CoA; 2-Oxobutanoate; L-Leucine; 3-Methyl-2-oxobutanoic acid; L-Valine; L-Threonine; 4-Methyl-2-oxopentanoate; L-Isoleucine; (S)-3-Methyl-2-oxopentanoic acid; 2-Methylmaleate; alpha-Isopropylmalate; (R)-2-Methylmalate; 2-Isopropylmaleate; 3-Hydroxy-3-methyl-2-oxobutanoic acid; (2S)-2-Isopropyl-3-oxosuccinate; (R)-2,3-Dihydroxy-3-methylbutanoate; (2R,3S)-3-Isopropylmalate; (S)-2-Aceto-2-hydroxybutanoate; (R)-2,3-Dihydroxy-3-methylpentanoate; (S)-2-Acetolactate; D-erythro-3-Methylmalate; (R)-3-Hydroxy-3-methyl-2-oxopentanoate

[Related pathways]
- Glycine, serine and threonine metabolism; Valine, leucine and isoleucine degradation; Pyruvate metabolism
